Selenocysteinyl-tRNA(Sec) biosynthesis in Amphiprion ocellaris

Class: Aminoacyl-tRNA biosynthesis. Proteins placed by automatic annotation (unreviewed entries).

Sub-pathway: selenocysteinyl-tRNA(Sec) from L-seryl-tRNA(Sec) (archaeal/eukaryal route)
Step 2 of 2: O-phospho-L-seryl-tRNA(Sec):L-selenocysteinyl-tRNA synthase (EC 2.9.1.2). Genes: SEPSECS (A0A3Q1C6U8)
  O-phospho-L-seryl-tRNA(Sec) + selenophosphate + H2O = L-selenocysteinyl-tRNA(Sec) + 2 phosphate [RHEA:25041]
